Organism: Echinochloa crus-galli

Inferred computationally, by protein orthology, from the curated rice pathway; names of forms and residue numbers follow that pathway's proteins.

Steps, following the curated links (steps without a link are placed after those that make their inputs):

Reaction 1: phosphomethylpyrimidine kinase
Equation: hydroxymethylpyrimidine phosphate + ATP → 4-amino-5-hydroxymethyl-2-methylpyrimidine-pyrophosphate + ADP
Compartment: cytosol
Catalyst: Homologues of phosphomethylpyrimidine kinase/thiamin-phosphate pyrophosphorylase (LOC_OS12G09000.1), phosphomethylpyrimidine kinase activity (EC 2.7.4.7)
Where:
  hydroxymethylpyrimidine phosphate = 4-amino-2-methyl-5-phosphooxymethylpyrimidine
  4-amino-5-hydroxymethyl-2-methylpyrimidine-pyrophosphate = 4-amino-2-methyl-5-diphosphooxymethylpyrimidine
  Homologues of phosphomethylpyrimidine kinase/thiamin-phosphate pyrophosphorylase (LOC_OS12G09000.1) = any of scaffold106.106, scaffold70.411, scaffold83.378
Next: step 2

Reaction 2: thiamine-phosphate diphosphorylase
Equation: 4-methyl-5-(beta-hydroxyethyl)thiazole phosphate + 4-amino-5-hydroxymethyl-2-methylpyrimidine-pyrophosphate → TMP + PPi
Compartment: cytosol
Catalyst: Homologues of phosphomethylpyrimidine kinase/thiamin-phosphate pyrophosphorylase (LOC_OS12G09000.1), thiamine-phosphate diphosphorylase activity (EC 2.5.1.3)
Where:
  4-methyl-5-(beta-hydroxyethyl)thiazole phosphate = 4-methyl-5-(2-phosphonooxyethyl)thiazole
  TMP = thiamine(1+) monophosphate

Reaction 3: 1-deoxy-D-xylulose-5-phosphate synthase
Equation: D-glyceraldehyde-3-phosphate + PYR → 1-deoxy-D-xylulose 5-phosphate + CO2
Compartment: cytosol
Catalyst: 1-deoxy-D-xylulose-5-phosphate synthase, 1-deoxy-D-xylulose-5-phosphate synthase activity (EC 2.2.1.7)
Where:
  D-glyceraldehyde-3-phosphate = glyceraldehyde 3-phosphate
  PYR = pyruvate
  1-deoxy-D-xylulose-5-phosphate synthase = any of Homologues of transketolase (LOC_OS05G33840.1), Homologues of transketolase (LOC_OS07G09190.1), Homologues of transketolase (LOC_OS06G05100.1)
  Homologues of transketolase (LOC_OS05G33840.1) = any of scaffold148.63, scaffold209.23, scaffold8.769
  Homologues of transketolase (LOC_OS07G09190.1) = any of scaffold28.406, scaffold101.168, scaffold66.341
  Homologues of transketolase (LOC_OS06G05100.1) = any of scaffold10.164, scaffold34.582, scaffold398.29
Leads on, in another pathway, to: 2-C-methyl-D-erythritol-4-phosphate+NADP+->1-deoxy-D-xylulose 5-phosphate+NADPH

Genes (12): scaffold10.164, scaffold101.168, scaffold106.106, scaffold148.63, scaffold209.23, scaffold28.406, scaffold34.582, scaffold398.29, scaffold66.341, scaffold70.411, scaffold8.769, scaffold83.378

These steps make up the pathway: Thiamine biosynthesis
Plant Reactome R-ECG-1119629; GO: thiamine biosynthetic process (GO:0009228)

Parent pathway: Cofactor biosyntheses